A KEGG organism pathway
Organism: Cellulomonas wangsupingiae (Prokaryotes > Bacteria > Actinomycetota > Cellulomonas)
The steps and any description are KEGG's general ones. This genome's genes are matched to them by orthology.

Reactions:
* Urea => CO2. Urea + H2O <=> CO2 + 2 Ammonia (R00131, EC 3.5.1.5). Catalysed by urease subunit alpha: NP075_03785, ureC (NP075_09170); urease subunit beta: ureB (NP075_03790), NP075_09165; urease subunit gamma: NP075_03795, NP075_09155.
* Urea => Urea-1-carboxylate. ATP + Urea + HCO3- <=> ADP + Orthophosphate + Urea-1-carboxylate (R00774, EC 6.3.4.6). Catalysed by urea/guanidine carboxylase: uca (NP075_03875).
* Urea => HCO3-. Urea + 2 H2O <=> HCO3- + 2 Ammonia (R13420, EC 3.5.1.5). Catalysed by urease subunit alpha: NP075_03785, ureC; urease subunit beta: ureB, NP075_09165; urease subunit gamma: NP075_03795, NP075_09155.
* ATP + Guanidine + HCO3- <=> ADP + Orthophosphate + Carboxyguanidine (R13626, EC 6.3.4.26). Catalysed by urea/guanidine carboxylase: uca.

Name of this pathway: Atrazine degradation - Cellulomonas wangsupingiae
KEGG pathway cwn00791
Class: Metabolism > Xenobiotics biodegradation and metabolism
